Solute transport > carrier-mediated transport > APC superfamily > AAAP family > amino acid transporter (ANT)
Sequoiadendron giganteum, MapMan bin assignment (PLAZA 5.0)

Identifier: 24.2.3.4.4
Parent bin: Solute transport > carrier-mediated transport > APC superfamily > AAAP family

Genes assigned to this bin (5):
SEGI_07445, SEGI_12532, SEGI_29383, SEGI_37410, SEGI_40696
